Peptidoglycan recycling in Pelagibaculum spongiae

Class: Cell wall biogenesis. Proteins placed by automatic annotation (unreviewed entries).

Member: anhydro-N-acetylmuramic acid kinase (EC 2.7.1.170). Genes: anmK (DC094_15340, A0A2V1GUT1)
  1,6-anhydro-N-acetyl-beta-muramate + ATP + H2O = N-acetyl-D-muramate 6-phosphate + ADP + H(+) [RHEA:24952]
Member: UDP-N-acetylmuramate L-alanyl-gamma-D-glutamyl-meso-2,6-diaminoheptanedioate ligase (EC 6.3.2.45). Genes: mpl (DC094_18495, A0A2V1GWK6)
  UDP-N-acetyl-alpha-D-muramate + L-alanyl-gamma-D-glutamyl-meso-2,6-diaminopimelate + ATP = UDP-N-acetyl-alpha-D-muramoyl-L-alanyl-gamma-D-glutamyl-meso-2,6-diaminopimelate + ADP + phosphate + H(+) [RHEA:29563]
Other members. Genes: nagZ (DC094_11535, A0A2V1GTE9)
